Organism: Mus musculus (translated from human by orthology)

Regulation collected from pathway and interaction resources:
- E2f4 (Transcription factor E2F4) regulates transcription of [this gene product] [HTRIdb; PMID 17531812]

Target: Tas2r41
Identifier: P59532
Protein name: Taste receptor type 2 member 41